D-alanine biosynthesis in Bacteroides caccae CL03T12C61

Class: Amino-acid biosynthesis. Proteins placed by automatic annotation (unreviewed entries).

Sub-pathway: D-alanine from L-alanine
Step 1 of 1: alanine racemase (EC 5.1.1.1). Genes: HMPREF1061_00195 (I9Q3I4)
  L-alanine = D-alanine [RHEA:20249]
